A KEGG organism pathway
Organism: Brevundimonas bullata (Prokaryotes > Bacteria > Alphaproteobacteria > Brevundimonas)
Genes are placed on KEGG's reference pathway by orthology. The organism may not use every step.

[Reactions]
- 2-Hydroxy-2,4-pentadienoate => 4-Hydroxy-2-oxopentanoate. 2-Hydroxy-2,4-pentadienoate + H2O <=> 4-Hydroxy-2-oxopentanoate (R02601, EC 4.2.1.80). Catalysed by 2-keto-4-pentenoate hydratase: U0030_00125, U0030_00175.
- 4-Hydroxy-2-oxopentanoate => Pyruvate + Acetaldehyde. Acetaldehyde + Pyruvate <=> 4-Hydroxy-2-oxopentanoate (R00750, EC 4.1.3.39). Catalysed by 4-hydroxy 2-oxovalerate aldolase: dmpG (U0030_00135).
- Acetaldehyde => Acetyl-CoA. Acetaldehyde + CoA + NAD+ <=> Acetyl-CoA + NADH + H+ (R00228, EC 1.2.1.10). Catalysed by acetaldehyde dehydrogenase: U0030_00130.
- gamma-Oxalocrotonate => 2-Hydroxy-2,4-pentadienoate. gamma-Oxalocrotonate <=> 2-Hydroxy-2,4-pentadienoate + CO2 (R02602, EC 4.1.1.77). Catalysed by 2-oxo-3-hexenedioate decarboxylase: U0030_00110.

This pathway is Dioxin degradation - Brevundimonas bullata.
KEGG pathway bbul00621
Class: Metabolism > Xenobiotics biodegradation and metabolism
